Fructose and mannose metabolism - Affinundibacterium cyanobacteriorum
KEGG pathway ucy00051
Organism: Affinundibacterium cyanobacteriorum (Prokaryotes > Bacteria > Betaproteobacteria > Affinundibacterium)
Projected from a reference pathway through KEGG orthologs, so not all of it need apply to this organism.
Only part of this genome's gene assignments is listed here.
Class: Metabolism > Carbohydrate metabolism

## Reactions
  GDP-mannose => GDP-4-dehydro-6-deoxy-D-mannose. GDP-mannose <=> GDP-4-dehydro-6-deoxy-D-mannose + H2O (R00888, EC 4.2.1.47). Catalysed by GDPmannose 4,6-dehydratase: gmd (RF679_02010).
  D-Fructose => D-Fructose 6-phosphate. ATP + D-Fructose <=> ADP + D-Fructose 6-phosphate (R00760, EC 2.7.1.4). Catalysed by fructokinase: RF679_14005.
  D-Fructose 1,6-bisphosphate => D-Fructose 6-phosphate. D-Fructose 1,6-bisphosphate + H2O <=> D-Fructose 6-phosphate + Orthophosphate (R00762, EC 3.1.3.11). Catalysed by fructose-1,6-bisphosphatase I: RF679_04650.
  D-Fructose 1,6-bisphosphate <=> D-Glyceraldehyde 3-phosphate. D-Fructose 1,6-bisphosphate <=> Glycerone phosphate + D-Glyceraldehyde 3-phosphate (R01068, EC 4.1.2.13). Catalysed by fructose-bisphosphate aldolase, class II: fba (RF679_05130).
  D-Glyceraldehyde 3-phosphate <=> Glycerone phosphate (R01015, EC 5.3.1.1). Catalysed by triosephosphate isomerase (TIM): tpiA (RF679_07710).
  D-Fructose 1-phosphate <=> Glycerone phosphate + D-Glyceraldehyde (R02568, EC 4.1.2.13). Catalysed by fructose-bisphosphate aldolase, class II: fba.

## Modules complete in this genome
  GDP-6-deoxy-Tal biosynthesis, GDP-Man => GDP-6-deoxy-Tal (M01019)
